# MDP0000871361 targets (part 2 of 3)

Organism: Malus domestica
Source: PlantRegMap
Method: promoter scan with the factor's binding motif, no further support

Genes with the motif in their promoter, continued:
MDP0000222804, MDP0000222938, MDP0000222997, MDP0000223038, MDP0000223153, MDP0000223224, MDP0000223397, MDP0000223661, MDP0000223679, MDP0000223691, MDP0000223871, MDP0000223990, MDP0000224116, MDP0000224125, MDP0000224162, MDP0000224176, MDP0000224275, MDP0000224341, MDP0000224377, MDP0000224390, MDP0000224417, MDP0000224484, MDP0000224489, MDP0000224531, MDP0000224540,
MDP0000224544, MDP0000224607, MDP0000224635, MDP0000224741, MDP0000224773, MDP0000224812, MDP0000224859, MDP0000224875, MDP0000224968, MDP0000225016, MDP0000225033, MDP0000225141, MDP0000225159, MDP0000225163, MDP0000225180, MDP0000225222, MDP0000225231, MDP0000225251, MDP0000225376, MDP0000225392, MDP0000225393, MDP0000225483, MDP0000225515, MDP0000225539, MDP0000225588,
MDP0000225609, MDP0000225672, MDP0000225680, MDP0000225683, MDP0000225820, MDP0000225851, MDP0000225993, MDP0000226112, MDP0000226149, MDP0000226223, MDP0000226394, MDP0000226675, MDP0000226734, MDP0000226759, MDP0000226786, MDP0000226795, MDP0000226841, MDP0000226868, MDP0000226941, MDP0000226967, MDP0000227076, MDP0000227096, MDP0000227143, MDP0000227277, MDP0000227333,
MDP0000227455, MDP0000227562, MDP0000227617, MDP0000227626, MDP0000227849, MDP0000228065, MDP0000228072, MDP0000228271, MDP0000228282, MDP0000228313, MDP0000228483, MDP0000228549, MDP0000228611, MDP0000228658, MDP0000228710, MDP0000228730, MDP0000228772, MDP0000228815, MDP0000228919, MDP0000229006, MDP0000229007, MDP0000229212, MDP0000229222, MDP0000229275, MDP0000229381,
MDP0000229550, MDP0000229827, MDP0000229869, MDP0000229876, MDP0000229908, MDP0000229941, MDP0000230030, MDP0000230054, MDP0000230140, MDP0000230169, MDP0000230174, MDP0000230258, MDP0000230268, MDP0000230269, MDP0000230300, MDP0000230308, MDP0000230369, MDP0000230390, MDP0000230482, MDP0000230489, MDP0000230506, MDP0000230533, MDP0000230565, MDP0000230669, MDP0000230697,
MDP0000230782, MDP0000230799, MDP0000230808, MDP0000230855, MDP0000230868, MDP0000230913, MDP0000231035, MDP0000231092, MDP0000231146, MDP0000231147, MDP0000231179, MDP0000231216, MDP0000231242, MDP0000231246, MDP0000231284, MDP0000231318, MDP0000231363, MDP0000231385, MDP0000231417, MDP0000231418, MDP0000231490, MDP0000231538, MDP0000231545, MDP0000231604, MDP0000231643,
MDP0000231650, MDP0000231671, MDP0000231718, MDP0000231722, MDP0000231826, MDP0000231923, MDP0000232020, MDP0000232025, MDP0000232101, MDP0000232111, MDP0000232135, MDP0000232179, MDP0000232281, MDP0000232306, MDP0000232307, MDP0000232309, MDP0000232344, MDP0000232350, MDP0000232410, MDP0000232512, MDP0000232586, MDP0000232608, MDP0000232609, MDP0000232713, MDP0000232797,
MDP0000232803, MDP0000232804, MDP0000232805, MDP0000232807, MDP0000232865, MDP0000232910, MDP0000232988, MDP0000232997, MDP0000233021, MDP0000233037, MDP0000233098, MDP0000233099, MDP0000233109, MDP0000233292, MDP0000233499, MDP0000233502, MDP0000233546, MDP0000233594, MDP0000233614, MDP0000233619, MDP0000233640, MDP0000233651, MDP0000233682, MDP0000233751, MDP0000233842,
MDP0000233893, MDP0000234006, MDP0000234013, MDP0000234032, MDP0000234078, MDP0000234081, MDP0000234147, MDP0000234164, MDP0000234203, MDP0000234215, MDP0000234244, MDP0000234266, MDP0000234271, MDP0000234440, MDP0000234501, MDP0000234503, MDP0000234528, MDP0000234682, MDP0000234735, MDP0000234822, MDP0000234830, MDP0000234838, MDP0000234852, MDP0000234877, MDP0000234889,
MDP0000234983, MDP0000235102, MDP0000235111, MDP0000235118, MDP0000235119, MDP0000235230, MDP0000235232, MDP0000235270, MDP0000235302, MDP0000235376, MDP0000235384, MDP0000235586, MDP0000235597, MDP0000235621, MDP0000235661, MDP0000235736, MDP0000235752, MDP0000235775, MDP0000235778, MDP0000235793, MDP0000236072, MDP0000236154, MDP0000236172, MDP0000236317, MDP0000236325,
MDP0000236355, MDP0000236361, MDP0000236424, MDP0000236446, MDP0000236500, MDP0000236557, MDP0000236607, MDP0000236635, MDP0000236732, MDP0000236778, MDP0000236994, MDP0000237000, MDP0000237209, MDP0000237272, MDP0000237292, MDP0000237304, MDP0000237398, MDP0000237498, MDP0000237536, MDP0000237553, MDP0000237668, MDP0000237742, MDP0000237754, MDP0000237772, MDP0000237793,
MDP0000237812, MDP0000237848, MDP0000237953, MDP0000237977, MDP0000237978, MDP0000238081, MDP0000238099, MDP0000238119, MDP0000238238, MDP0000238353, MDP0000238442, MDP0000238462, MDP0000238469, MDP0000238668, MDP0000238674, MDP0000238683, MDP0000238689, MDP0000238754, MDP0000238942, MDP0000238943, MDP0000239152, MDP0000239161, MDP0000239170, MDP0000239443, MDP0000239496,
MDP0000239602, MDP0000239614, MDP0000239617, MDP0000239696, MDP0000239768, MDP0000239824, MDP0000239939, MDP0000239956, MDP0000239999, MDP0000240079, MDP0000240117, MDP0000240138, MDP0000240142, MDP0000240165, MDP0000240189, MDP0000240256, MDP0000240313, MDP0000240321, MDP0000240390, MDP0000240395, MDP0000240415, MDP0000240445, MDP0000240449, MDP0000240474, MDP0000240556,
MDP0000240599, MDP0000240624, MDP0000240648, MDP0000240673, MDP0000240690, MDP0000240766, MDP0000240778, MDP0000240930, MDP0000240979, MDP0000241006, MDP0000241014, MDP0000241058, MDP0000241070, MDP0000241183, MDP0000241199, MDP0000241266, MDP0000241271, MDP0000241291, MDP0000241347, MDP0000241380, MDP0000241444, MDP0000241583, MDP0000241767, MDP0000241792, MDP0000241823,
MDP0000241903, MDP0000241913, MDP0000241925, MDP0000241967, MDP0000242152, MDP0000242193, MDP0000242235, MDP0000242236, MDP0000242241, MDP0000242242, MDP0000242267, MDP0000242314, MDP0000242456, MDP0000242475, MDP0000242500, MDP0000242528, MDP0000242564, MDP0000242591, MDP0000242596, MDP0000242653, MDP0000242662, MDP0000242685, MDP0000242848, MDP0000242861, MDP0000243151,
MDP0000243152, MDP0000243164, MDP0000243227, MDP0000243393, MDP0000243419, MDP0000243428, MDP0000243482, MDP0000243502, MDP0000243505, MDP0000243549, MDP0000243587, MDP0000243618, MDP0000243685, MDP0000243858, MDP0000243895, MDP0000243946, MDP0000243958, MDP0000243995, MDP0000244000, MDP0000244133, MDP0000244230, MDP0000244250, MDP0000244422, MDP0000244424, MDP0000244495,
MDP0000244506, MDP0000244593, MDP0000244605, MDP0000244612, MDP0000244719, MDP0000244749, MDP0000244851, MDP0000244857, MDP0000244931, MDP0000244986, MDP0000244990, MDP0000244993, MDP0000245016, MDP0000245017, MDP0000245105, MDP0000245148, MDP0000245204, MDP0000245208, MDP0000245209, MDP0000245257, MDP0000245325, MDP0000245413, MDP0000245451, MDP0000245467, MDP0000245544,
MDP0000245553, MDP0000245600, MDP0000245659, MDP0000245722, MDP0000245747, MDP0000245808, MDP0000245809, MDP0000245994, MDP0000246170, MDP0000246192, MDP0000246448, MDP0000246502, MDP0000246585, MDP0000246606, MDP0000246894, MDP0000246902, MDP0000246926, MDP0000246935, MDP0000246967, MDP0000247014, MDP0000247050, MDP0000247100, MDP0000247173, MDP0000247204, MDP0000247249,
MDP0000247531, MDP0000247548, MDP0000247562, MDP0000247620, MDP0000247649, MDP0000247793, MDP0000247820, MDP0000247840, MDP0000247842, MDP0000247849, MDP0000247850, MDP0000248017, MDP0000248100, MDP0000248176, MDP0000248272, MDP0000248299, MDP0000248319, MDP0000248399, MDP0000248409, MDP0000248470, MDP0000248475, MDP0000248531, MDP0000248549, MDP0000248635, MDP0000248652,
MDP0000248694, MDP0000248721, MDP0000248765, MDP0000248777, MDP0000248806, MDP0000248808, MDP0000248838, MDP0000248912, MDP0000249034, MDP0000249045, MDP0000249090, MDP0000249098, MDP0000249114, MDP0000249125, MDP0000249170, MDP0000249171, MDP0000249262, MDP0000249275, MDP0000249278, MDP0000249285, MDP0000249342, MDP0000249377, MDP0000249424, MDP0000249521, MDP0000249561,
MDP0000249788, MDP0000249969, MDP0000250093, MDP0000250124, MDP0000250138, MDP0000250217, MDP0000250224, MDP0000250245, MDP0000250254, MDP0000250257, MDP0000250286, MDP0000250310, MDP0000250399, MDP0000250482, MDP0000250547, MDP0000250562, MDP0000250568, MDP0000250657, MDP0000250672, MDP0000250688, MDP0000250703, MDP0000250728, MDP0000250737, MDP0000250828, MDP0000250829,
MDP0000250856, MDP0000250862, MDP0000250871, MDP0000250917, MDP0000250948, MDP0000250954, MDP0000250960, MDP0000251002, MDP0000251070, MDP0000251137, MDP0000251253, MDP0000251447, MDP0000251448, MDP0000251508, MDP0000251516, MDP0000251568, MDP0000251594, MDP0000251601, MDP0000251656, MDP0000251794, MDP0000251810, MDP0000251846, MDP0000251914, MDP0000251942, MDP0000251966,
MDP0000251967, MDP0000252025, MDP0000252034, MDP0000252042, MDP0000252047, MDP0000252099, MDP0000252152, MDP0000252164, MDP0000252168, MDP0000252209, MDP0000252254, MDP0000252256, MDP0000252292, MDP0000252372, MDP0000252440, MDP0000252446, MDP0000252504, MDP0000252519, MDP0000252536, MDP0000252552, MDP0000252619, MDP0000252629, MDP0000252634, MDP0000252674, MDP0000252706,
MDP0000252746, MDP0000252884, MDP0000253127, MDP0000253144, MDP0000253224, MDP0000253306, MDP0000253362, MDP0000253406, MDP0000253438, MDP0000253445, MDP0000253466, MDP0000253616, MDP0000253623, MDP0000253708, MDP0000253709, MDP0000253721, MDP0000253781, MDP0000253886, MDP0000253900, MDP0000253903, MDP0000253969, MDP0000253995, MDP0000254009, MDP0000254058, MDP0000254069,
MDP0000254119, MDP0000254197, MDP0000254208, MDP0000254224, MDP0000254258, MDP0000254288, MDP0000254331, MDP0000254335, MDP0000254345, MDP0000254354, MDP0000254356, MDP0000254385, MDP0000254412, MDP0000254450, MDP0000254462, MDP0000254471, MDP0000254491, MDP0000254554, MDP0000254571, MDP0000254781, MDP0000254861, MDP0000254944, MDP0000254985, MDP0000255053, MDP0000255115,
MDP0000255162, MDP0000255375, MDP0000255421, MDP0000255423, MDP0000255481, MDP0000255503, MDP0000255530, MDP0000255564, MDP0000255571, MDP0000255617, MDP0000255636, MDP0000255694, MDP0000255696, MDP0000255743, MDP0000255796, MDP0000255806, MDP0000255821, MDP0000255882, MDP0000255883, MDP0000255887, MDP0000255900, MDP0000255932, MDP0000255970, MDP0000255994, MDP0000256006,
MDP0000256027, MDP0000256052, MDP0000256057, MDP0000256171, MDP0000256191, MDP0000256208, MDP0000256210, MDP0000256276, MDP0000256359, MDP0000256392, MDP0000256414, MDP0000256464, MDP0000256468, MDP0000256481, MDP0000256492, MDP0000256587, MDP0000256593, MDP0000256668, MDP0000256726, MDP0000256767, MDP0000256797, MDP0000256881, MDP0000256894, MDP0000256949, MDP0000257015,
MDP0000257019, MDP0000257021, MDP0000257091, MDP0000257200, MDP0000257212, MDP0000257298, MDP0000257307, MDP0000257309, MDP0000257313, MDP0000257355, MDP0000257382, MDP0000257467, MDP0000257471, MDP0000257539, MDP0000257637, MDP0000257668, MDP0000257669, MDP0000257671, MDP0000257727, MDP0000257775, MDP0000257937, MDP0000257953, MDP0000258032, MDP0000258101, MDP0000258167,
MDP0000258197, MDP0000258205, MDP0000258332, MDP0000258391, MDP0000258538, MDP0000258542, MDP0000258566, MDP0000258585, MDP0000258644, MDP0000258661, MDP0000258688, MDP0000258694, MDP0000258737, MDP0000258751, MDP0000258780, MDP0000258890, MDP0000258904, MDP0000258930, MDP0000258980, MDP0000259032, MDP0000259057, MDP0000259110, MDP0000259111, MDP0000259112, MDP0000259176,
MDP0000259187, MDP0000259231, MDP0000259250, MDP0000259253, MDP0000259453, MDP0000259471, MDP0000259508, MDP0000259542, MDP0000259631, MDP0000259640, MDP0000259798, MDP0000259866, MDP0000259940, MDP0000260287, MDP0000260367, MDP0000260373, MDP0000260375, MDP0000260399, MDP0000260423, MDP0000260531, MDP0000260541, MDP0000260557, MDP0000260561, MDP0000260655, MDP0000260705,
MDP0000260722, MDP0000260735, MDP0000260875, MDP0000260981, MDP0000261073, MDP0000261159, MDP0000261171, MDP0000261181, MDP0000261184, MDP0000261236, MDP0000261327, MDP0000261331, MDP0000261492, MDP0000261548, MDP0000261625, MDP0000261638, MDP0000261707, MDP0000261713, MDP0000261775, MDP0000261793, MDP0000261821, MDP0000261842, MDP0000261874, MDP0000261954, MDP0000261961,
MDP0000261986, MDP0000262098, MDP0000262289, MDP0000262301, MDP0000262367, MDP0000262403, MDP0000262473, MDP0000262555, MDP0000262664, MDP0000262667, MDP0000262685, MDP0000262716, MDP0000262725, MDP0000262752, MDP0000262759, MDP0000262811, MDP0000262845, MDP0000262955, MDP0000262998, MDP0000263016, MDP0000263035, MDP0000263060, MDP0000263128, MDP0000263166, MDP0000263269,
MDP0000263287, MDP0000263295, MDP0000263404, MDP0000263431, MDP0000263530, MDP0000263576, MDP0000263654, MDP0000263703, MDP0000263712, MDP0000263713, MDP0000263835, MDP0000263853, MDP0000263882, MDP0000263999, MDP0000264060, MDP0000264098, MDP0000264119, MDP0000264329, MDP0000264406, MDP0000264409, MDP0000264457, MDP0000264606, MDP0000264722, MDP0000264749, MDP0000264760,
MDP0000264773, MDP0000264793, MDP0000264827, MDP0000264843, MDP0000264855, MDP0000264879, MDP0000264884, MDP0000264942, MDP0000265007, MDP0000265155, MDP0000265187, MDP0000265189, MDP0000265214, MDP0000265233, MDP0000265271, MDP0000265359, MDP0000265371, MDP0000265429, MDP0000265521, MDP0000265560, MDP0000265644, MDP0000265719, MDP0000265733, MDP0000265765, MDP0000265793,
MDP0000265806, MDP0000265868, MDP0000265911, MDP0000265940, MDP0000266030, MDP0000266079, MDP0000266102, MDP0000266191, MDP0000266270, MDP0000266271, MDP0000266288, MDP0000266314, MDP0000266343, MDP0000266381, MDP0000266423, MDP0000266451, MDP0000266454, MDP0000266487, MDP0000266515, MDP0000266531, MDP0000266556, MDP0000266730, MDP0000266770, MDP0000266815, MDP0000266895,
MDP0000267064, MDP0000267086, MDP0000267115, MDP0000267123, MDP0000267144, MDP0000267155, MDP0000267184, MDP0000267372, MDP0000267428, MDP0000267550, MDP0000267580, MDP0000267592, MDP0000267615, MDP0000267664, MDP0000267676, MDP0000267682, MDP0000267752, MDP0000267783, MDP0000267886, MDP0000268250, MDP0000268300, MDP0000268401, MDP0000268525, MDP0000268526, MDP0000268534,
MDP0000268602, MDP0000268649, MDP0000268690, MDP0000268731, MDP0000268869, MDP0000268909, MDP0000268936, MDP0000269158, MDP0000269261, MDP0000269295, MDP0000269334, MDP0000269414, MDP0000269498, MDP0000269687, MDP0000269694, MDP0000269701, MDP0000269765, MDP0000269771, MDP0000269865, MDP0000269869, MDP0000269890, MDP0000269988, MDP0000270046, MDP0000270083, MDP0000270428,
MDP0000270446, MDP0000270449, MDP0000270524, MDP0000270644, MDP0000270651, MDP0000270712, MDP0000270739, MDP0000270745, MDP0000270789, MDP0000270854, MDP0000270937, MDP0000270956, MDP0000270966, MDP0000271048, MDP0000271126, MDP0000271130, MDP0000271231, MDP0000271263, MDP0000271269, MDP0000271302, MDP0000271363, MDP0000271372, MDP0000271579, MDP0000271587, MDP0000271616,
MDP0000271666, MDP0000271685, MDP0000271694, MDP0000271774, MDP0000271785, MDP0000271854, MDP0000271968, MDP0000271975, MDP0000272106, MDP0000272108, MDP0000272253, MDP0000272331, MDP0000272396, MDP0000272409, MDP0000272426, MDP0000272492, MDP0000272502, MDP0000272545, MDP0000272549, MDP0000272716, MDP0000272752, MDP0000272818, MDP0000272852, MDP0000272940, MDP0000273001,
MDP0000273224, MDP0000273225, MDP0000273230, MDP0000273242, MDP0000273425, MDP0000273436, MDP0000273484, MDP0000273574, MDP0000273740, MDP0000273744, MDP0000273752, MDP0000273754, MDP0000273762, MDP0000273845, MDP0000273948, MDP0000274003, MDP0000274031, MDP0000274035, MDP0000274039, MDP0000274084, MDP0000274260, MDP0000274322, MDP0000274362, MDP0000274435, MDP0000274441,
MDP0000274473, MDP0000274495, MDP0000274560, MDP0000274606, MDP0000274614, MDP0000274668, MDP0000274670, MDP0000274685, MDP0000274714, MDP0000274749, MDP0000274797, MDP0000274850, MDP0000274864, MDP0000274905, MDP0000274925, MDP0000274998, MDP0000275000, MDP0000275013, MDP0000275042, MDP0000275088, MDP0000275151, MDP0000275281, MDP0000275314, MDP0000275407, MDP0000275412,
MDP0000275463, MDP0000275503, MDP0000275533, MDP0000275613, MDP0000275619, MDP0000275704, MDP0000275713, MDP0000275723, MDP0000275789, MDP0000275791, MDP0000275804, MDP0000275840, MDP0000275865, MDP0000275959, MDP0000275961, MDP0000276030, MDP0000276120, MDP0000276202, MDP0000276227, MDP0000276292, MDP0000276327, MDP0000276361, MDP0000276411, MDP0000276435, MDP0000276459,
MDP0000276483, MDP0000276503, MDP0000276724, MDP0000276749, MDP0000276763, MDP0000276777, MDP0000276802, MDP0000276894, MDP0000276970, MDP0000277055, MDP0000277088, MDP0000277093, MDP0000277095, MDP0000277120, MDP0000277183, MDP0000277242, MDP0000277370, MDP0000277499, MDP0000277527, MDP0000277562, MDP0000277584, MDP0000277585, MDP0000277640, MDP0000277672, MDP0000277733,
MDP0000277780, MDP0000277791, MDP0000277815, MDP0000277822, MDP0000277912, MDP0000278100, MDP0000278185, MDP0000278218, MDP0000278293, MDP0000278349, MDP0000278365, MDP0000278433, MDP0000278477, MDP0000278543, MDP0000278575, MDP0000278580, MDP0000278586, MDP0000278705, MDP0000278714, MDP0000278716, MDP0000278731, MDP0000278819, MDP0000278837, MDP0000278885, MDP0000278904,
MDP0000278941, MDP0000278959, MDP0000278963, MDP0000278989, MDP0000279048, MDP0000279087, MDP0000279104, MDP0000279182, MDP0000279193, MDP0000279205, MDP0000279255, MDP0000279256, MDP0000279299, MDP0000279300, MDP0000279340, MDP0000279487, MDP0000279491, MDP0000279502, MDP0000279572, MDP0000279583, MDP0000279689, MDP0000279715, MDP0000279733, MDP0000279807, MDP0000279862,
MDP0000279905, MDP0000280036, MDP0000280093, MDP0000280170, MDP0000280208, MDP0000280227, MDP0000280243, MDP0000280258, MDP0000280299, MDP0000280348, MDP0000280416, MDP0000280421, MDP0000280468, MDP0000280481, MDP0000280551, MDP0000280591, MDP0000280698, MDP0000280700, MDP0000280794, MDP0000280856, MDP0000280910, MDP0000281059, MDP0000281065, MDP0000281154, MDP0000281173,
MDP0000281232, MDP0000281296, MDP0000281307, MDP0000281355, MDP0000281445, MDP0000281451, MDP0000281481, MDP0000281524, MDP0000281540, MDP0000281588, MDP0000281591, MDP0000281672, MDP0000281685, MDP0000281695, MDP0000281717, MDP0000281786, MDP0000281802, MDP0000281828, MDP0000281934, MDP0000281935, MDP0000281977, MDP0000282006, MDP0000282064, MDP0000282151, MDP0000282190,
MDP0000282228, MDP0000282278, MDP0000282390, MDP0000282398, MDP0000282414, MDP0000282421, MDP0000282546, MDP0000282556, MDP0000282593, MDP0000282658, MDP0000282682, MDP0000282687, MDP0000282740, MDP0000282760, MDP0000282806, MDP0000282827, MDP0000282848, MDP0000282906, MDP0000282946, MDP0000282973, MDP0000282990, MDP0000283002, MDP0000283028, MDP0000283032, MDP0000283038,
MDP0000283089, MDP0000283129, MDP0000283213, MDP0000283297, MDP0000283359, MDP0000283457, MDP0000283465, MDP0000283466, MDP0000283542, MDP0000283595, MDP0000283684, MDP0000283804, MDP0000283941, MDP0000283985, MDP0000284049, MDP0000284063, MDP0000284139, MDP0000284211, MDP0000284260, MDP0000284368, MDP0000284483, MDP0000284506, MDP0000284522, MDP0000284531, MDP0000284572,
MDP0000284624, MDP0000284713, MDP0000284812, MDP0000284838, MDP0000285119, MDP0000285125, MDP0000285175, MDP0000285240, MDP0000285242, MDP0000285285, MDP0000285326, MDP0000285495, MDP0000285587, MDP0000285617, MDP0000285658, MDP0000285729, MDP0000285733, MDP0000285880, MDP0000285978, MDP0000286271, MDP0000286321, MDP0000286329, MDP0000286340, MDP0000286430, MDP0000286456,
MDP0000286458, MDP0000286465, MDP0000286488, MDP0000286528, MDP0000286554, MDP0000286646, MDP0000286665, MDP0000286682, MDP0000286700, MDP0000286762, MDP0000286807, MDP0000286821, MDP0000286854, MDP0000286949, MDP0000286961, MDP0000286968, MDP0000287142, MDP0000287287, MDP0000287428, MDP0000287520, MDP0000287566, MDP0000287585, MDP0000287757, MDP0000287798, MDP0000287839,
MDP0000287857, MDP0000287905, MDP0000288010, MDP0000288021, MDP0000288052, MDP0000288128, MDP0000288192, MDP0000288212, MDP0000288215, MDP0000288345, MDP0000288378, MDP0000288413, MDP0000288608, MDP0000288619, MDP0000288637, MDP0000288641, MDP0000288719, MDP0000288728, MDP0000288876, MDP0000288906, MDP0000288939, MDP0000289008, MDP0000289026, MDP0000289042, MDP0000289043,
MDP0000289059, MDP0000289069, MDP0000289132, MDP0000289162, MDP0000289195, MDP0000289236, MDP0000289294, MDP0000289337, MDP0000289383, MDP0000289412, MDP0000289424, MDP0000289429, MDP0000289488, MDP0000289536, MDP0000289625, MDP0000289649, MDP0000289769, MDP0000289843, MDP0000289950, MDP0000289955, MDP0000289982, MDP0000290004, MDP0000290090, MDP0000290147, MDP0000290156,
MDP0000290200, MDP0000290236, MDP0000290254, MDP0000290349, MDP0000290365, MDP0000290380, MDP0000290457, MDP0000290476, MDP0000290496, MDP0000290504, MDP0000290510, MDP0000290646, MDP0000290650, MDP0000290671, MDP0000290698, MDP0000290884, MDP0000290889, MDP0000290935, MDP0000290937, MDP0000290951, MDP0000290971, MDP0000290979, MDP0000290990, MDP0000291061, MDP0000291152,
MDP0000291164, MDP0000291268, MDP0000291397, MDP0000291399, MDP0000291419, MDP0000291509, MDP0000291545, MDP0000291588, MDP0000291733, MDP0000291734, MDP0000291802, MDP0000291818, MDP0000291831, MDP0000291910, MDP0000291986, MDP0000291995, MDP0000292177, MDP0000292187, MDP0000292221, MDP0000292247, MDP0000292272, MDP0000292276, MDP0000292287, MDP0000292319, MDP0000292349,
MDP0000292369, MDP0000292425, MDP0000292449, MDP0000292462, MDP0000292484, MDP0000292529, MDP0000292716, MDP0000292846, MDP0000292921, MDP0000293002, MDP0000293008, MDP0000293019, MDP0000293059, MDP0000293078, MDP0000293087, MDP0000293097, MDP0000293128, MDP0000293156, MDP0000293164, MDP0000293165, MDP0000293203, MDP0000293395, MDP0000293456, MDP0000293497, MDP0000293582,
MDP0000293613, MDP0000293614, MDP0000293711, MDP0000293745, MDP0000293754, MDP0000293828, MDP0000293856, MDP0000293857, MDP0000293865, MDP0000293881, MDP0000293898, MDP0000293923, MDP0000294108, MDP0000294124, MDP0000294127, MDP0000294250, MDP0000294329, MDP0000294385, MDP0000294395, MDP0000294406, MDP0000294407, MDP0000294429, MDP0000294430, MDP0000294492, MDP0000294531,
MDP0000294557, MDP0000294563, MDP0000294628, MDP0000294642, MDP0000294661, MDP0000294700, MDP0000294836, MDP0000294856, MDP0000294868, MDP0000295063, MDP0000295072, MDP0000295137, MDP0000295258, MDP0000295261, MDP0000295443, MDP0000295562, MDP0000295593, MDP0000295604, MDP0000295655, MDP0000295688, MDP0000295794, MDP0000295848, MDP0000295921, MDP0000295964, MDP0000295965,
MDP0000295971, MDP0000296057, MDP0000296109, MDP0000296115, MDP0000296180, MDP0000296283, MDP0000296288, MDP0000296304, MDP0000296334, MDP0000296372, MDP0000296383, MDP0000296541, MDP0000296542, MDP0000296545, MDP0000296619, MDP0000296668, MDP0000296681, MDP0000296702, MDP0000296712, MDP0000296714, MDP0000296747, MDP0000296812, MDP0000296847, MDP0000296859, MDP0000296964,
MDP0000297105, MDP0000297120, MDP0000297159, MDP0000297283, MDP0000297389, MDP0000297456, MDP0000297586, MDP0000297606, MDP0000297634, MDP0000297641, MDP0000297696, MDP0000297771, MDP0000297818, MDP0000297821, MDP0000297900, MDP0000298017, MDP0000298022, MDP0000298084, MDP0000298110, MDP0000298133, MDP0000298156, MDP0000298240, MDP0000298429, MDP0000298545, MDP0000298546,
MDP0000298711, MDP0000298748, MDP0000298778, MDP0000298783, MDP0000298793, MDP0000299082, MDP0000299117, MDP0000299118, MDP0000299131, MDP0000299239, MDP0000299245, MDP0000299256, MDP0000299261, MDP0000299519, MDP0000299698, MDP0000299795, MDP0000299828, MDP0000299860, MDP0000299863, MDP0000299890, MDP0000299981, MDP0000300100, MDP0000300101, MDP0000300149, MDP0000300218,
MDP0000300274, MDP0000300363, MDP0000300444, MDP0000300456, MDP0000300483, MDP0000300491, MDP0000300496, MDP0000300519, MDP0000300532, MDP0000300556, MDP0000300617, MDP0000300648, MDP0000300667, MDP0000300726, MDP0000300751, MDP0000300934, MDP0000300940, MDP0000300953, MDP0000300987, MDP0000301034, MDP0000301101, MDP0000301135, MDP0000301139, MDP0000301169, MDP0000301177,
MDP0000301199, MDP0000301254, MDP0000301262, MDP0000301405, MDP0000301451, MDP0000301516, MDP0000301533, MDP0000301557, MDP0000301743, MDP0000301760, MDP0000301800, MDP0000301813, MDP0000301871, MDP0000301908, MDP0000301913, MDP0000301925, MDP0000301950, MDP0000301987, MDP0000302120, MDP0000302198, MDP0000302212, MDP0000302216, MDP0000302246, MDP0000302381, MDP0000302506,
MDP0000302513, MDP0000302583, MDP0000302701, MDP0000302779, MDP0000302858, MDP0000302995, MDP0000303041, MDP0000303054, MDP0000303078, MDP0000303103, MDP0000303178, MDP0000303249, MDP0000303254, MDP0000303328, MDP0000303387, MDP0000303420, MDP0000303431, MDP0000303455, MDP0000303499, MDP0000303579, MDP0000303619, MDP0000303625, MDP0000303693, MDP0000303971, MDP0000304061,
MDP0000304216, MDP0000304285, MDP0000304468, MDP0000304469, MDP0000304527, MDP0000304632, MDP0000304843, MDP0000304937, MDP0000304954, MDP0000305034, MDP0000305210, MDP0000305272, MDP0000305295, MDP0000305352, MDP0000305353, MDP0000305441, MDP0000305563, MDP0000305676, MDP0000305772, MDP0000305793, MDP0000305834, MDP0000305859, MDP0000305874, MDP0000305886, MDP0000305940,
MDP0000306013, MDP0000306021, MDP0000306022, MDP0000306113, MDP0000306147, MDP0000306185, MDP0000306198, MDP0000306327, MDP0000306339, MDP0000306344, MDP0000306578, MDP0000306580, MDP0000306656, MDP0000306669, MDP0000306712, MDP0000306730, MDP0000306733, MDP0000306800, MDP0000306801, MDP0000306867, MDP0000306870, MDP0000306888, MDP0000306900, MDP0000306976, MDP0000307013,
MDP0000307072, MDP0000307117, MDP0000307134, MDP0000307242, MDP0000307243, MDP0000307370, MDP0000307451, MDP0000307569, MDP0000307634, MDP0000307703, MDP0000307705, MDP0000307711, MDP0000307809, MDP0000307833, MDP0000307957, MDP0000308025, MDP0000308048, MDP0000308076, MDP0000308148, MDP0000308157, MDP0000308194, MDP0000308219, MDP0000308222, MDP0000308403, MDP0000308517,
MDP0000308523, MDP0000308559, MDP0000308617, MDP0000308706, MDP0000308750, MDP0000308753, MDP0000308924, MDP0000308925, MDP0000308938, MDP0000309026, MDP0000309118, MDP0000309129, MDP0000309136, MDP0000309160, MDP0000309212, MDP0000309256, MDP0000309291, MDP0000309476, MDP0000309677, MDP0000309723, MDP0000309735, MDP0000309772, MDP0000309775, MDP0000309776, MDP0000309861,
MDP0000309999, MDP0000310004, MDP0000310021, MDP0000310038, MDP0000310076, MDP0000310202, MDP0000310289, MDP0000310335, MDP0000310392, MDP0000310430, MDP0000310475, MDP0000310803, MDP0000310875, MDP0000310940, MDP0000310946, MDP0000311033, MDP0000311041, MDP0000311043, MDP0000311253, MDP0000311255, MDP0000311284, MDP0000311287, MDP0000311320, MDP0000311341, MDP0000311380,
MDP0000311434, MDP0000311435, MDP0000311594, MDP0000311632, MDP0000311686, MDP0000311705, MDP0000311788, MDP0000311835, MDP0000311848, MDP0000311856, MDP0000311911, MDP0000311914, MDP0000311964, MDP0000311974, MDP0000312016, MDP0000312032, MDP0000312042, MDP0000312162, MDP0000312312, MDP0000312335, MDP0000312415, MDP0000312563, MDP0000312564, MDP0000312567, MDP0000312578,
MDP0000312604, MDP0000312613, MDP0000312626, MDP0000312640, MDP0000312716, MDP0000312748, MDP0000312767, MDP0000312778, MDP0000312875, MDP0000312896, MDP0000312928, MDP0000312930, MDP0000313042, MDP0000313051, MDP0000313066, MDP0000313341, MDP0000313374, MDP0000313380, MDP0000313439, MDP0000313482, MDP0000313506, MDP0000313525, MDP0000313559, MDP0000313615, MDP0000313730,
MDP0000313776, MDP0000313843, MDP0000313925, MDP0000313984, MDP0000313998, MDP0000314009, MDP0000314074, MDP0000314078, MDP0000314116, MDP0000314127, MDP0000314303, MDP0000314369, MDP0000314407, MDP0000314465, MDP0000314518, MDP0000314562, MDP0000314575, MDP0000314606, MDP0000314690, MDP0000314792, MDP0000314803, MDP0000314811, MDP0000314836, MDP0000314866, MDP0000314917,
MDP0000315061, MDP0000315100, MDP0000315175, MDP0000315176, MDP0000315197, MDP0000315335, MDP0000315361, MDP0000315417, MDP0000315497, MDP0000315677, MDP0000315688, MDP0000315705, MDP0000315706, MDP0000315733, MDP0000315743, MDP0000315833, MDP0000315967, MDP0000316002, MDP0000316014, MDP0000316035, MDP0000316085, MDP0000316192, MDP0000316238, MDP0000316239, MDP0000316281,
MDP0000316286, MDP0000316345, MDP0000316379, MDP0000316397, MDP0000316517, MDP0000316636, MDP0000316658, MDP0000316781, MDP0000316814, MDP0000316867, MDP0000317078, MDP0000317242, MDP0000317313, MDP0000317465, MDP0000317594, MDP0000317621, MDP0000317681, MDP0000317931, MDP0000317932, MDP0000317962, MDP0000318073, MDP0000318252, MDP0000318284, MDP0000318499, MDP0000318546,
MDP0000318683, MDP0000318887, MDP0000318891, MDP0000318900, MDP0000319086, MDP0000319153, MDP0000319154, MDP0000319167, MDP0000319175, MDP0000319225, MDP0000319263, MDP0000319279, MDP0000319295, MDP0000319299, MDP0000319317, MDP0000319396, MDP0000319433, MDP0000319434, MDP0000319444, MDP0000319456, MDP0000319493, MDP0000319522, MDP0000319573, MDP0000319596, MDP0000319618,
MDP0000319659, MDP0000319669, MDP0000319753, MDP0000319776, MDP0000319792, MDP0000319795, MDP0000319827, MDP0000319851, MDP0000319854, MDP0000319871, MDP0000319874, MDP0000319897, MDP0000319907, MDP0000319909, MDP0000319911, MDP0000319912, MDP0000319920, MDP0000319960, MDP0000320033, MDP0000320059, MDP0000320080, MDP0000320110, MDP0000320172, MDP0000320196, MDP0000320213,
MDP0000320276, MDP0000320310, MDP0000320337, MDP0000320408, MDP0000320462, MDP0000320463, MDP0000320480, MDP0000320511, MDP0000320534, MDP0000320551, MDP0000320576, MDP0000320584, MDP0000320596, MDP0000320612, MDP0000320628, MDP0000320645, MDP0000320684, MDP0000320690, MDP0000320707, MDP0000320714, MDP0000320719, MDP0000320797, MDP0000320805, MDP0000320992, MDP0000321031,
MDP0000321036, MDP0000321077, MDP0000321091, MDP0000321156, MDP0000321189, MDP0000321191, MDP0000321200, MDP0000321223, MDP0000321285, MDP0000321308, MDP0000321341, MDP0000321447, MDP0000321492, MDP0000321496, MDP0000321512, MDP0000321548, MDP0000321577, MDP0000321595, MDP0000321641, MDP0000321679, MDP0000321763, MDP0000321774, MDP0000321779, MDP0000321847, MDP0000321850,
MDP0000321866, MDP0000321902, MDP0000321938, MDP0000321984, MDP0000321996, MDP0000322028, MDP0000322034, MDP0000322056, MDP0000322057, MDP0000322133, MDP0000322146, MDP0000322173, MDP0000322237, MDP0000322306, MDP0000322329, MDP0000322330, MDP0000322339, MDP0000322466, MDP0000322496, MDP0000322515, MDP0000322575, MDP0000322619, MDP0000322637, MDP0000322928, MDP0000322985,
MDP0000323049, MDP0000323050, MDP0000323095, MDP0000323106, MDP0000323306, MDP0000323330, MDP0000323356, MDP0000323489, MDP0000323668, MDP0000324175, MDP0000324381, MDP0000324392, MDP0000324789, MDP0000324831, MDP0000324894, MDP0000324910, MDP0000325082, MDP0000325406, MDP0000325409, MDP0000325411, MDP0000325491, MDP0000325672, MDP0000325739, MDP0000325742, MDP0000325800
